Methionine biosynthesis in Tistrella mobilis KA081020-065

Genome GCF_000264455.2 (Alphaproteobacteria); 9 of 10 orthologous groups present.

- ThrA, Homoserine dehydrogenase (COG0460; EC 1.1.1.3): TMO_RS09770 (WP_014745459.1, 442 aa)
  (1) L-homoserine + NAD(+) = L-aspartate 4-semialdehyde + NADH + H(+). (2) L-homoserine + NADP(+) = L-aspartate 4-semialdehyde + NADPH + H(+)
- MetA, Homoserine O-succinyltransferase (COG1897; EC 2.3.1.46): TMO_RS03100 (WP_014744128.1, 313 aa)
  L-homoserine + succinyl-CoA = O-succinyl-L-homoserine + CoA
- MetC, Cystathionine gamma-synthase (COG0626; EC 2.5.1.48): TMO_RS03780 (WP_014744266.1, 394 aa), TMO_RS11440 (WP_014745787.1, 392 aa), TMO_RS12670 (WP_014746030.1, 410 aa), TMO_RS14525 (WP_081598932.1, 405 aa), TMO_RS14890 (WP_014746470.1, 401 aa), TMO_RS16795 (WP_014746849.1, 426 aa), TMO_RS25750 (WP_014747992.1, 401 aa)
  O-succinyl-L-homoserine + L-cysteine = L,L-cystathionine + succinate + H(+)
- MET2, Homoserine O-acetyltransferase (COG2021; EC 2.3.1.31): TMO_RS00740 (WP_051045423.1, 371 aa), TMO_RS24865 (WP_014747813.1, 351 aa)
  L-homoserine + acetyl-CoA = O-acetyl-L-homoserine + CoA
- MET17, O-acetylhomoserine sulfhydrylase (COG2873; EC 2.5.1.49): TMO_RS05120 (WP_014744534.1, 432 aa), TMO_RS09010 (WP_014745310.1, 438 aa)
  O-acetyl-L-homoserine + methanethiol = L-methionine + acetate + H(+)
- MetE, Methionine synthase II (cobalamin-independent) (COG0620; EC 2.1.1.14): TMO_RS12150 (WP_014745931.1, 769 aa)
  5-methyltetrahydropteroyltri-L-glutamate + L-homocysteine = tetrahydropteroyltri-L-glutamate + L-methionine
- MetH1, Methionine synthase I (cobalamin-dependent), methyltransferase domain (COG0646; EC 2.1.1.13): TMO_RS04175 (WP_014744344.1, 1169 aa)
  (6S)-5-methyl-5,6,7,8-tetrahydrofolate + L-homocysteine = (6S)-5,6,7,8-tetrahydrofolate + L-methionine
- MetH2, Methionine synthase I, cobalamin-binding domain (COG1410; EC 2.1.1.13): TMO_RS04175 (WP_014744344.1, 1169 aa)
  (6S)-5-methyl-5,6,7,8-tetrahydrofolate + L-homocysteine = (6S)-5,6,7,8-tetrahydrofolate + L-methionine
- MetK, S-adenosylmethionine synthetase (COG0192; EC 2.5.1.6): TMO_RS17815 (WP_014747052.1, 389 aa)
  L-methionine + ATP + H2O = S-adenosyl-L-methionine + phosphate + diphosphate
Not found in this genome: MetK2 (COG1812)
